# AT4G02320
Organism: Arabidopsis thaliana

Receptors in cell-cell communication lists:
- PMR6 (Probable pectate lyase 13): listed by PlantPhoneDB; from STRING